Amino sugar and nucleotide sugar metabolism - Rickettsia massiliae MTU5
KEGG pathway rms00520
Organism: Rickettsia massiliae MTU5 (Prokaryotes > Bacteria > Alphaproteobacteria > Rickettsia)
Projected from a reference pathway through KEGG orthologs, so not all of it need apply to this organism.
Class: Metabolism > Glycan biosynthesis and metabolism

Reactions:
* N-Acetyl-alpha-D-glucosamine 1-phosphate => UDP-N-acetyl-alpha-D-glucosamine. UTP + N-Acetyl-alpha-D-glucosamine 1-phosphate <=> Diphosphate + UDP-N-acetyl-alpha-D-glucosamine (R00416, EC 2.7.7.23). Catalysed by UDP-N-acetylglucosamine pyrophosphorylase: glmU (RMA_0774).
* UDP-N-acetyl-alpha-D-glucosamine => UDP-N-acetyl-3-(1-carboxyvinyl)-D-glucosamine. Phosphoenolpyruvate + UDP-N-acetyl-alpha-D-glucosamine <=> UDP-N-acetyl-3-(1-carboxyvinyl)-D-glucosamine + Orthophosphate (R00660, EC 2.5.1.7). Catalysed by UDP-N-acetylglucosamine 1-carboxyvinyltransferase: murA (RMA_0916).
* UDP-N-acetyl-3-(1-carboxyvinyl)-D-glucosamine => UDP-N-acetylmuramate. UDP-N-acetylmuramate + NAD+ <=> UDP-N-acetyl-3-(1-carboxyvinyl)-D-glucosamine + NADH + H+ (R03191, EC 1.3.1.98). Catalysed by UDP-N-acetylmuramate dehydrogenase: murB (RMA_0340).
* UDP-N-acetyl-3-(1-carboxyvinyl)-D-glucosamine => UDP-N-acetylmuramate. UDP-N-acetylmuramate + NADP+ <=> UDP-N-acetyl-3-(1-carboxyvinyl)-D-glucosamine + NADPH + H+ (R03192, EC 1.3.1.98). Catalysed by UDP-N-acetylmuramate dehydrogenase: murB.
* UDP-glucose => UDP-glucuronate. UDP-glucose + H2O + 2 NAD+ <=> UDP-glucuronate + 2 NADH + 2 H+ (R00286, EC 1.1.1.22). Catalysed by UDPglucose 6-dehydrogenase: udg (RMA_1229).
* D-Mannose 6-phosphate <=> D-Mannose 1-phosphate (R01818, EC 5.4.2.8). Catalysed by phosphomannomutase: exoC (RMA_0664).
* UDP-glucose <=> UDP-alpha-D-galactose (R00291, EC 5.1.3.2). Catalysed by UDP-glucose 4-epimerase: capD (RMA_0474).
